Biotin metabolism - Rhizobium sullae
KEGG pathway rsul00780
Organism: Rhizobium sullae (Prokaryotes > Bacteria > Alphaproteobacteria > Rhizobium)
Derived from the reference map by orthology, which does not show that the pathway is active here.
Class: Metabolism > Metabolism of cofactors and vitamins

Biotin (vitamin H or vitamin B7) is the essential cofactor of biotin-dependent carboxylases, such as pyruvate carboxylase and acetyl-CoA carboxylase. Mammals cannot synthesize biotin, while in bacteria, fungi, and plants it is synthesized from pimelate thioester through different pathways. In E. coli and many organisms, pimelate thioester is derived from malonyl-ACP. The pathway starts with the methylation to malonyl-ACP methyl ester, followed by the fatty acid chain elongation cycle to form pimeloyl-ACP methyl ester, which is then demethylated to form pimeloyl-ACP. Pimeloyl-ACP is converted to biotin through the final four steps in the biotin bicyclic ring assembly, which are conserved among biotin-producing organisms. In B. subtilis, biotin is derived from pimeloyl-ACP formed by oxidative cleavage of long-chain acyl-ACPs. Some bacteria synthesize biotin from pimeloyl-CoA derived from pimelate. Biotin is covalently attached to biotin-dependent carboxylase by biotin protein ligase, also known as holocarboxylase synthase in mammals, to form an active holocarboxylase. After degradation of the biotinylated carboxylase into biocytin, it is further degraded by biotinidase to release free biotin, which is recycled in holocarboxylase synthesis. Biotin is catabolized by beta-oxidation of the valeric acid side chain or oxidation of sulfur in the heterocyclic ring.

## Biotin biosynthesis, pimeloyl-ACP/CoA => biotin (module M00123, complete in this genome)
1. Pimeloyl-[acyl-carrier protein] => 8-Amino-7-oxononanoate. Pimeloyl-[acyl-carrier protein] + L-Alanine <=> 8-Amino-7-oxononanoate + Acyl-carrier protein + CO2 (R10124, EC 2.3.1.47). Catalysed by 8-amino-7-oxononanoate synthase: N2599_28145.
2. New starting compound: Pimeloyl-CoA => 8-Amino-7-oxononanoate. Pimeloyl-CoA + L-Alanine <=> 8-Amino-7-oxononanoate + CoA + CO2 (R03210, EC 2.3.1.47). Catalysed by 8-amino-7-oxononanoate synthase: N2599_28145.
3. 8-Amino-7-oxononanoate => 7,8-Diaminononanoate. S-Adenosyl-L-methionine + 8-Amino-7-oxononanoate <=> S-Adenosyl-4-methylthio-2-oxobutanoate + 7,8-Diaminononanoate (R03231, EC 2.6.1.62). Catalysed by adenosylmethionine---8-amino-7-oxononanoate aminotransferase: N2599_28135.
4. 7,8-Diaminononanoate => Dethiobiotin. ATP + 7,8-Diaminononanoate + CO2 <=> ADP + Orthophosphate + Dethiobiotin (R03182, EC 6.3.3.3). Catalysed by dethiobiotin synthetase: bioD (N2599_28140).
5. Dethiobiotin => Biotin. Dethiobiotin + Sulfur donor + 2 S-Adenosyl-L-methionine + 2 e- + 2 H+ <=> Biotin + 2 L-Methionine + 2 5'-Deoxyadenosine (R01078, EC 2.8.1.6). Catalysed by biotin synthase: bioB (N2599_28150).

## Pimeloyl-ACP biosynthesis, BioC-BioH pathway, malonyl-ACP => pimeloyl-ACP (module M00572, partly present)
1. Malonyl-[acyl-carrier protein] => Malonyl-[acp] methyl ester. Reaction R09543. No gene is listed for this step.
2. Malonyl-[acp] methyl ester => 3-Ketoglutaryl-[acp] methyl ester. Malonyl-[acp] methyl ester + Malonyl-[acyl-carrier protein] <=> 3-Ketoglutaryl-[acp] methyl ester + CO2 + Acyl-carrier protein (R10115, EC 2.3.1.179, 2.3.1.41). Catalysed by 3-oxoacyl-[acyl-carrier-protein] synthase I: fabB (N2599_19000), N2599_27330; 3-oxoacyl-[acyl-carrier-protein] synthase II: fabF (N2599_04510), N2599_06745, N2599_06750, fabF (N2599_33805).
3. 3-Ketoglutaryl-[acp] methyl ester => 3-Hydroxyglutaryl-[acp] methyl ester. 3-Ketoglutaryl-[acp] methyl ester + NADPH + H+ <=> 3-Hydroxyglutaryl-[acp] methyl ester + NADP+ (R10116, EC 1.1.1.100). Catalysed by 3-oxoacyl-[acyl-carrier protein] reductase: N2599_03940, fabG (N2599_04500), N2599_06060, N2599_13145, N2599_16495, N2599_20000, N2599_23540, N2599_31725, fabG (N2599_35160).
4. 3-Hydroxyglutaryl-[acp] methyl ester => Enoylglutaryl-[acp] methyl ester. 3-Hydroxyglutaryl-[acp] methyl ester <=> Enoylglutaryl-[acp] methyl ester + H2O (R10117, EC 4.2.1.59). Catalysed by 3-hydroxyacyl-[acyl-carrier-protein] dehydratase: N2599_06740, fabZ (N2599_09130).
5. Enoylglutaryl-[acp] methyl ester => Glutaryl-[acp] methyl ester. Enoylglutaryl-[acp] methyl ester + NADPH + H+ <=> Glutaryl-[acp] methyl ester + NADP+ (R10118, EC 1.3.1.10). Catalysed by enoyl-[acyl-carrier protein] reductase I: fabI (N2599_02585), fabI (N2599_18995).
6. Glutaryl-[acp] methyl ester => 3-Ketopimeloyl-[acp] methyl ester. Glutaryl-[acp] methyl ester + Malonyl-[acyl-carrier protein] <=> 3-Ketopimeloyl-[acp] methyl ester + CO2 + Acyl-carrier protein (R10119, EC 2.3.1.179, 2.3.1.41). Catalysed by 3-oxoacyl-[acyl-carrier-protein] synthase I: fabB, N2599_27330; 3-oxoacyl-[acyl-carrier-protein] synthase II: fabF, N2599_06745, N2599_06750.
7. 3-Ketopimeloyl-[acp] methyl ester => 3-Hydroxypimeloyl-[acp] methyl ester. 3-Ketopimeloyl-[acp] methyl ester + NADPH + H+ <=> 3-Hydroxypimeloyl-[acp] methyl ester + NADP+ (R10120, EC 1.1.1.100). Catalysed by 3-oxoacyl-[acyl-carrier protein] reductase: N2599_03940, fabG, N2599_06060, N2599_13145, N2599_16495, N2599_20000, N2599_23540, N2599_31725.
8. 3-Hydroxypimeloyl-[acp] methyl ester => Enoylpimeloyl-[acp] methyl ester. 3-Hydroxypimeloyl-[acp] methyl ester <=> Enoylpimeloyl-[acp] methyl ester + H2O (R10121, EC 4.2.1.59). Catalysed by 3-hydroxyacyl-[acyl-carrier-protein] dehydratase: N2599_06740, fabZ.
9. Enoylpimeloyl-[acp] methyl ester => Pimeloyl-[acyl-carrier protein] methyl ester. Enoylpimeloyl-[acp] methyl ester + NADPH + H+ <=> Pimeloyl-[acyl-carrier protein] methyl ester + NADP+ (R10122, EC 1.3.1.10). Catalysed by enoyl-[acyl-carrier protein] reductase I: fabI.
10. Pimeloyl-[acyl-carrier protein] methyl ester => Pimeloyl-[acyl-carrier protein]. Reaction R09725. No gene is listed for this step.

## Further reactions
8-Amino-7-(carboxyamino)nonanoate => Dethiobiotin. 8-Amino-7-(carboxyamino)nonanoate + ATP <=> Dethiobiotin + ADP + Orthophosphate (R12934, EC 6.3.3.3). Catalysed by dethiobiotin synthetase: bioD.
Biotin => Biotinyl-5'-AMP. ATP + Biotin <=> Diphosphate + Biotinyl-5'-AMP (R01074, EC 6.3.4.15). Catalysed by BirA family transcriptional regulator, biotin operon repressor / biotin---[acetyl-CoA-carboxylase] ligase: N2599_10570.
Biotinyl-5'-AMP => Holo-[carboxylase]. Biotinyl-5'-AMP + Apo-[carboxylase] <=> AMP + Holo-[carboxylase] (R05145, EC 6.3.4.15). Catalysed by BirA family transcriptional regulator, biotin operon repressor / biotin---[acetyl-CoA-carboxylase] ligase: N2599_10570.

## Modules complete in this genome
Biotin biosynthesis, pimeloyl-ACP/CoA => biotin (M00123)
